Organism: Stappia sediminis. Proteins placed by automatic annotation (unreviewed entries).

Sub-pathway: L-kynurenine from L-tryptophan
Step 1 of 2: tryptophan 2,3-dioxygenase (EC 1.13.11.11). Genes: kynA (GR183_15315, A0A7X3S8X7)
  L-tryptophan + O2 = N-formyl-L-kynurenine [RHEA:24536]
Step 2 of 2: arylformamidase (EC 3.5.1.9). Genes: kynB (GR183_15310, A0A7X3LW99)
  N-formyl-L-kynurenine + H2O = L-kynurenine + formate + H(+) [RHEA:13009]

Pathway: L-tryptophan degradation via kynurenine pathway (amino-acid degradation) in Stappia sediminis.
